One subsystem of AGORA2 Oceanobacillus massiliensis str N diop, a genome-scale metabolic model of Oceanobacillus massiliensis str N diop, version 2.01: 5 reactions and 6 genes.
Reactions are grouped by the subsystem they have in other AGORA2 strains.

- CoA + H+ + Hydroxymethylglutaryl-CoA <-> Acetoacetyl-CoA + Acetyl-CoA + H2O in the cytoplasm. Hydroxymethylglutaryl CoA synthase (EC 2.3.3.10), encoded by OMHG_RS12690.
- ATP + (R)-mevalonate -> (R)-5-phosphonatomevalonate(3-) + ADP + H+ in the cytoplasm. Mevalonate Kinase (ATP) Cytosol, encoded by OMHG_RS17255.
- (R)-5-phosphonatomevalonate(3-) + ATP -> (R)-5-Diphosphomevalonate + ADP in the cytoplasm. Phosphomevalonate Kinase, Cytosol, encoded by OMHG_RS17245.
- (R)-5-Diphosphomevalonate + ATP -> ADP + CO2 + Isopentenyl diphosphate + phosphate in the cytoplasm. Diphosphomevalonate Decarboxylase, Cytosol, encoded by OMHG_RS17250.
- Isopentenyl diphosphate <-> Dimethylallyl diphosphate in the cytoplasm. Isopentenyl-Diphosphate D-Isomerase (EC 5.3.3.2), encoded by OMHG_RS08900 or OMHG_RS15675.

Genes: OMHG_RS17250, OMHG_RS12690, OMHG_RS08900, OMHG_RS15675, OMHG_RS17255, OMHG_RS17245

Subsystem: Squalene and cholesterol synthesis